Target: RABGGTA
Organism: Homo sapiens
Evidence: text mining, prediction, high-throughput screens or automatic expansion of pathway diagrams; not curated as such by hand
Identifier: Q92696
Protein name: Geranylgeranyl transferase type-2 subunit alpha

Text-mined or predicted regulation:
1. Transcription factors without a cited paper, each regulates transcription of RABGGTA: CTCF [ENCODE-proximal, PAZAR, DoRothEA confidence D]; E2F4, EGR1, ETS1, HNF4A, TAL1, TFAP2C [PAZAR, DoRothEA confidence D]; ESRRA, MYC, SP2, TCF12, ZEB1 [ENCODE-proximal]